Malonyl-CoA biosynthesis in Ureibacillus thermosphaericus

Class: Lipid metabolism. Proteins placed by automatic annotation (unreviewed entries).

Sub-pathway: malonyl-CoA from acetyl-CoA
Step 1 of 1: biotin carboxylase (EC 6.3.4.14). Genes: HNR36_001170 (A0A840PU81)
  N(6)-biotinyl-L-lysyl-[protein] + hydrogencarbonate + ATP = N(6)-carboxybiotinyl-L-lysyl-[protein] + ADP + phosphate + H(+) [RHEA:13501]
Step 1 of 1: acetyl-CoA carboxytransferase (EC 2.1.3.15). Genes: accA (HNR36_000440, A0A840PQE8), accD (HNR36_000441, A0A840PV61)
  N(6)-carboxybiotinyl-L-lysyl-[protein] + acetyl-CoA = N(6)-biotinyl-L-lysyl-[protein] + malonyl-CoA [RHEA:54728]
